MapMan bin: Carbohydrate metabolism > oxidative pentose phosphate pathway > oxidative phase > 6-phosphogluconate dehydrogenase
Species: Oryza alta
Database: MapMan bin assignment (PLAZA 5.0)
Identifier: 3.9.1.3
Parent bin: Carbohydrate metabolism > oxidative pentose phosphate pathway > oxidative phase

Genes assigned to this bin (4):
GWHGAZTO011998 GWHGAZTO036639 GWHGAZTO085536 GWHGAZTO064037
